Ubiquinone biosynthesis in Urocitellus parryii

Class: Cofactor biosynthesis. Proteins placed by automatic annotation (unreviewed entries).

Member: 4-hydroxybenzoate polyprenyltransferase (EC 2.5.1.39). Genes: UBIAD1 (A0A8D2KCZ2)
  all-trans-decaprenyl diphosphate + 4-hydroxybenzoate = 4-hydroxy-3-(all-trans-decaprenyl)benzoate + diphosphate [RHEA:44564]
  menadiol + (2E,6E,10E)-geranylgeranyl diphosphate = menaquinol-4 + diphosphate [RHEA:74083]
Member: 2-methoxy-6-polyprenyl-1,4-benzoquinol methylase (EC 2.1.1.201). Genes: COQ5 (A0A8D2HV16)
  2-methoxy-6-(all-trans-decaprenyl)benzene-1,4-diol + S-adenosyl-L-methionine = 5-methoxy-2-methyl-3-(all-trans-decaprenyl)benzene-1,4-diol + S-adenosyl-L-homocysteine + H(+) [RHEA:44764]
Member: 3-demethoxyubiquinol 3-hydroxylase (EC 1.14.99.60). Genes: COQ7 (A0A8D2HCP8)
  a 5-methoxy-2-methyl-3-(all-trans-polyprenyl)benzene-1,4-diol + AH2 + O2 = a 3-demethylubiquinol + A + H2O [RHEA:50908]
Member: 3-demethylubiquinol 3-O-methyltransferase (EC 2.1.1.64); polyprenyldihydroxybenzoate methyltransferase (EC 2.1.1.114). Genes: COQ3 (A0A8D2HFJ2)
  a 3-demethylubiquinone + S-adenosyl-L-methionine = a ubiquinone + S-adenosyl-L-homocysteine [RHEA:81215]
  3-demethylubiquinol-10 + S-adenosyl-L-methionine = ubiquinol-10 + S-adenosyl-L-homocysteine + H(+) [RHEA:44412]
  3,4-dihydroxy-5-(all-trans-decaprenyl)benzoate + S-adenosyl-L-methionine = 4-hydroxy-3-methoxy-5-(all-trans-decaprenyl)benzoate + S-adenosyl-L-homocysteine + H(+) [RHEA:44492]
Member: 4-hydroxy-3-methoxy-5-polyprenylbenzoate decarboxylase (EC 4.1.1.130). Genes: COQ4 (A0A8D2I4G3)
  4-hydroxy-3-methoxy-5-(all-trans-decaprenyl)benzoate + H(+) = 2-methoxy-6-(all-trans-decaprenyl)phenol + CO2 [RHEA:81275]
Member: 2-methoxy-6-polyprenylphenol 4-hydroxylase (EC 1.14.15.46); 4-hydroxy-3-polyprenylbenzoate 5-hydroxylase (EC 1.14.15.45). Genes: COQ6 (A0A8D2HYN2)
  2-methoxy-6-(all-trans-decaprenyl)phenol + 2 reduced [2Fe-2S]-[ferredoxin] + O2 + 2 H(+) = 2-methoxy-6-(all-trans-decaprenyl)benzene-1,4-diol + 2 oxidized [2Fe-2S]-[ferredoxin] + H2O [RHEA:81295]
  4-hydroxy-3-(all-trans-decaprenyl)benzoate + 2 reduced [2Fe-2S]-[ferredoxin] + O2 + 2 H(+) = 3,4-dihydroxy-5-(all-trans-decaprenyl)benzoate + 2 oxidized [2Fe-2S]-[ferredoxin] + H2O [RHEA:81259]
Other members. Genes: COQ8A (A0A8D2GV13), COQ9 (A0A8D2HKU0)
